# Histidine metabolism - Ruoffia tabacinasalis
KEGG pathway rtf00340
Organism: Ruoffia tabacinasalis (Prokaryotes > Bacteria > Bacilli > Ruoffia)
Genes are placed on KEGG's reference pathway by orthology. The organism may not use every step.
Only part of this genome's gene assignments is listed here.
Class: Metabolism > Amino acid metabolism

Histidine biosynthesis, PRPP => histidine (module M00026, partly present):
(1) 5-Phospho-alpha-D-ribose 1-diphosphate <=> 1-(5-Phospho-D-ribosyl)-ATP. 1-(5-Phospho-D-ribosyl)-ATP + Diphosphate <=> ATP + 5-Phospho-alpha-D-ribose 1-diphosphate (R01071, EC 2.4.2.17). Catalysed by ATP phosphoribosyltransferase: hisG (VQP54_10460).
(2) 1-(5-Phospho-D-ribosyl)-ATP => Phosphoribosyl-AMP. 1-(5-Phospho-D-ribosyl)-ATP + H2O <=> Phosphoribosyl-AMP + Diphosphate (R04035, EC 3.6.1.31). Catalysed by phosphoribosyl-AMP cyclohydrolase / phosphoribosyl-ATP pyrophosphohydrolase: hisIE (VQP54_10490).
(3) Phosphoribosyl-AMP => 5-(5-Phospho-D-ribosylaminoformimino)-1-(5-phosphoribosyl)-imidazole-4-carboxamide. Phosphoribosyl-AMP + H2O <=> 5-(5-Phospho-D-ribosylaminoformimino)-1-(5-phosphoribosyl)-imidazole-4-carboxamide (R04037, EC 3.5.4.19). Catalysed by phosphoribosyl-AMP cyclohydrolase / phosphoribosyl-ATP pyrophosphohydrolase: hisIE.
(4) 5-(5-Phospho-D-ribosylaminoformimino)-1-(5-phosphoribosyl)-imidazole-4-carboxamide => N-(5'-Phospho-D-1'-ribulosylformimino)-5-amino-1-(5''-phospho-D-ribosyl)-4-imidazolecarboxamide. Reaction R04640.
(5) N-(5'-Phospho-D-1'-ribulosylformimino)-5-amino-1-(5''-phospho-D-ribosyl)-4-imidazolecarboxamide => D-erythro-1-(Imidazol-4-yl)glycerol 3-phosphate. Reaction R04558.
(6) D-erythro-1-(Imidazol-4-yl)glycerol 3-phosphate => 3-(Imidazol-4-yl)-2-oxopropyl phosphate. Reaction R03457.
(7) 3-(Imidazol-4-yl)-2-oxopropyl phosphate <=> L-Histidinol phosphate. Reaction R03243.
(8) L-Histidinol phosphate => L-Histidinol. L-Histidinol phosphate + H2O <=> L-Histidinol + Orthophosphate (R03013, EC 3.1.3.15). Catalysed by histidinol-phosphatase (PHP family): VQP54_10495, VQP54_11425.
(9) L-Histidinol => L-Histidinal. L-Histidinol + NAD+ <=> L-Histidinal + NADH + H+ (R03012, EC 1.1.1.23). Catalysed by histidinol dehydrogenase: hisD (VQP54_10465).
(10) L-Histidinal => L-Histidine. L-Histidinal + H2O + NAD+ <=> L-Histidine + NADH + H+ (R01163, EC 1.1.1.23). Catalysed by histidinol dehydrogenase: hisD.

Further reactions:
  L-Glutamate + L-Cysteine => gamma-L-Glutamyl-L-cysteine. ATP + L-Glutamate + L-Cysteine <=> ADP + Orthophosphate + gamma-L-Glutamyl-L-cysteine (R00894, EC 6.3.2.2). Catalysed by glutamate---cysteine ligase: gshAB (VQP54_09645).
  Imidazole-4-acetaldehyde => Imidazole-4-acetate. Imidazole-4-acetaldehyde + NAD+ + H2O <=> Imidazole-4-acetate + NADH + H+ (R04065, EC 1.2.1.3). Catalysed by aldehyde dehydrogenase (NAD+): VQP54_10425.
